Glycine, serine and threonine metabolism - Rhizobium tropici
KEGG pathway rtr00260
Organism: Rhizobium tropici (Prokaryotes > Bacteria > Alphaproteobacteria > Rhizobium)
Genes are placed on KEGG's reference pathway by orthology. The organism may not use every step.
Class: Metabolism > Amino acid metabolism

Serine is derived from 3-phospho-D-glycerate, an intermediate of glycolysis, and glycine is derived from serine. Threonine is an essential amino acid, which animals cannot synthesize. In bacteria and plants, threonine is derived from aspartate.

Threonine biosynthesis, aspartate => homoserine => threonine (module M00018, complete in this genome):
Step 1: L-Aspartate => 4-Phospho-L-aspartate. ATP + L-Aspartate <=> ADP + 4-Phospho-L-aspartate (R00480, EC 2.7.2.4). Catalysed by aspartate kinase: RTCIAT899_CH16150.
Step 2: 4-Phospho-L-aspartate => L-Aspartate 4-semialdehyde. L-Aspartate 4-semialdehyde + Orthophosphate + NADP+ <=> 4-Phospho-L-aspartate + NADPH + H+ (R02291, EC 1.2.1.11). Catalysed by aspartate-semialdehyde dehydrogenase: asd (RTCIAT899_CH18605).
Step 3: L-Aspartate 4-semialdehyde <=> L-Homoserine. L-Homoserine + NAD+ <=> L-Aspartate 4-semialdehyde + NADH + H+ (R01773, EC 1.1.1.3). Catalysed by homoserine dehydrogenase: metM (RTCIAT899_CH08075). Alternatively: L-Homoserine + NADP+ <=> L-Aspartate 4-semialdehyde + NADPH + H+ (R01775, EC 1.1.1.3). Catalysed by homoserine dehydrogenase: metM.
Step 4: L-Homoserine => O-Phospho-L-homoserine. ATP + L-Homoserine <=> ADP + O-Phospho-L-homoserine (R01771, EC 2.7.1.39). Catalysed by homoserine kinase type II: thrB (RTCIAT899_CH04600).
Step 5: O-Phospho-L-homoserine => L-Threonine. O-Phospho-L-homoserine + H2O <=> L-Threonine + Orthophosphate (R01466, EC 4.2.3.1). Catalysed by threonine synthase: thrC (RTCIAT899_CH04710), RTCIAT899_PC00570.

Betaine degradation, bacteria, betaine => pyruvate (module M00975, complete in this genome):
Step 1: Betaine => N,N-Dimethylglycine. Betaine + NADH + H+ + Oxygen <=> N,N-Dimethylglycine + NAD+ + Formaldehyde + H2O (R13016, EC 1.14.13.251). Catalysed by glycine betaine monooxygenase A: RTCIAT899_CH04350; glycine betaine monooxygenase B: RTCIAT899_CH04355.
Step 2: N,N-Dimethylglycine => Sarcosine. N,N-Dimethylglycine + Tetrahydrofolate + Electron-transferring flavoprotein <=> Sarcosine + 5,10-Methylenetetrahydrofolate + Reduced electron-transferring flavoprotein (R01565, EC 1.5.8.4). Catalysed by dimethylglycine dehydrogenase: RTCIAT899_CH13890.
Step 3: Sarcosine => Glycine. Sarcosine + H2O + Oxygen <=> Glycine + Formaldehyde + Hydrogen peroxide (R00610, EC 1.5.3.1). Catalysed by sarcosine oxidase: RTCIAT899_PC06910; sarcosine oxidase, subunit alpha: RTCIAT899_CH15330; sarcosine oxidase, subunit beta: RTCIAT899_CH15345; sarcosine oxidase, subunit delta: RTCIAT899_CH15335; sarcosine oxidase, subunit gamma: RTCIAT899_CH15325. Alternatively: Sarcosine + Tetrahydrofolate + Oxygen <=> Glycine + 5,10-Methylenetetrahydrofolate + Hydrogen peroxide (R12967, EC 1.5.3.24). Catalysed by sarcosine oxidase, subunit alpha: RTCIAT899_CH15330; sarcosine oxidase, subunit beta: RTCIAT899_CH15345; sarcosine oxidase, subunit delta: RTCIAT899_CH15335; sarcosine oxidase, subunit gamma: RTCIAT899_CH15325.
Step 4: Glycine <=> L-Serine. 5,10-Methylenetetrahydrofolate + Glycine + H2O <=> Tetrahydrofolate + L-Serine (R00945, EC 2.1.2.1). Catalysed by glycine hydroxymethyltransferase: glyA (RTCIAT899_CH06460).
Step 5: L-Serine => Pyruvate. L-Serine <=> Pyruvate + Ammonia (R00220, EC 4.3.1.17, 4.3.1.19). Catalysed by L-serine dehydratase: RTCIAT899_CH09440; threonine dehydratase: ilvA (RTCIAT899_CH07695), RTCIAT899_CH09795, RTCIAT899_CH14955, eutB2 (RTCIAT899_PB01885), eutB1 (RTCIAT899_PC08150).

Ectoine degradation, ectoine => aspartate (module M00919, complete in this genome):
Step 1: Ectoine => N(alpha)-Acetyl-L-2,4-diaminobutyrate. Ectoine + H2O <=> N(alpha)-Acetyl-L-2,4-diaminobutyrate (R09800, EC 3.5.4.44). Catalysed by ectoine hydrolase: RTCIAT899_PB01870, RTCIAT899_PB01900, eutD (RTCIAT899_PC08140).
Step 2: N(alpha)-Acetyl-L-2,4-diaminobutyrate => L-2,4-Diaminobutanoate. N(alpha)-Acetyl-L-2,4-diaminobutyrate + H2O <=> L-2,4-Diaminobutanoate + Acetate (R09801, EC 3.5.1.125). Catalysed by N2-acetyl-L-2,4-diaminobutanoate deacetylase: eutE (RTCIAT899_PC08135).
Step 3: L-2,4-Diaminobutanoate => L-Aspartate 4-semialdehyde. L-Glutamate + L-Aspartate 4-semialdehyde <=> 2-Oxoglutarate + L-2,4-Diaminobutanoate (R06977, EC 2.6.1.76). Catalysed by diaminobutyrate-2-oxoglutarate transaminase: ectB (RTCIAT899_PB01645); L-2,4-diaminobutyrate transaminase: RTCIAT899_PB01910, RTCIAT899_PC08105.
Step 4: L-Aspartate 4-semialdehyde => L-Aspartate. L-Aspartate 4-semialdehyde + NAD+ + H2O <=> L-Aspartate + NADH + H+ (R09805, EC 1.2.1.-). Catalysed by aspartate-semialdehyde dehydrogenase: RTCIAT899_PC08100.

Serine biosynthesis, glycerate-3P => serine (module M00020, complete in this genome):
Step 1: 3-Phospho-D-glycerate <=> 3-Phosphonooxypyruvate. 3-Phospho-D-glycerate + NAD+ <=> 3-Phosphonooxypyruvate + NADH + H+ (R01513, EC 1.1.1.95). Catalysed by D-3-phosphoglycerate dehydrogenase / 2-oxoglutarate reductase: serA (RTCIAT899_CH14545), RTCIAT899_PC06210.
Step 2: 3-Phosphonooxypyruvate <=> O-Phospho-L-serine. O-Phospho-L-serine + 2-Oxoglutarate <=> 3-Phosphonooxypyruvate + L-Glutamate (R04173, EC 2.6.1.52). Catalysed by phosphoserine aminotransferase: RTCIAT899_CH14550.
Step 3: O-Phospho-L-serine => L-Serine. O-Phospho-L-serine + H2O <=> L-Serine + Orthophosphate (R00582, EC 3.1.3.3). Catalysed by phosphoserine phosphatase: serB (RTCIAT899_CH11035).

Betaine biosynthesis, choline => betaine (module M00555, complete in this genome):
Step 1: Choline => Betaine aldehyde. Choline + Acceptor <=> Betaine aldehyde + Reduced acceptor (R01025, EC 1.1.99.1). Catalysed by choline dehydrogenase: betA (RTCIAT899_CH04945).
Step 2: Betaine aldehyde => Betaine. Betaine aldehyde + NAD+ + H2O <=> Betaine + NADH + 2 H+ (R02565, EC 1.2.1.8). Catalysed by betaine-aldehyde dehydrogenase: betB (RTCIAT899_CH04950). Alternatively: Betaine aldehyde + NADP+ + H2O <=> Betaine + NADPH + 2 H+ (R02566, EC 1.2.1.8). Catalysed by betaine-aldehyde dehydrogenase: betB.

Glycine cleavage system (module M00621, complete in this genome):
Step 1: Glycine + Lipoylprotein <=> [Protein]-S8-aminomethyldihydrolipoyllysine + CO2 (R03425, EC 1.4.4.2). Catalysed by glycine cleavage system P protein (glycine dehydrogenase): gcvP (RTCIAT899_CH09595).
Step 2: [Protein]-S8-aminomethyldihydrolipoyllysine + Tetrahydrofolate <=> Dihydrolipoylprotein + 5,10-Methylenetetrahydrofolate + Ammonia (R04125, EC 2.1.2.10). Catalysed by glycine cleavage system T protein (aminomethyltransferase): gcvT (RTCIAT899_CH09585), RTCIAT899_PC09240, RTCIAT899_PC09280.
Step 3: Dihydrolipoylprotein => Lipoylprotein. Dihydrolipoylprotein + NAD+ <=> Lipoylprotein + NADH + H+ (R03815, EC 1.8.1.4). Catalysed by dihydrolipoyl dehydrogenase: RTCIAT899_CH08615, RTCIAT899_CH16795.
Step 4: From the substrate of step 2: Glycine + Tetrahydrofolate => Ammonia + 5,10-Methylenetetrahydrofolate. Glycine + Tetrahydrofolate + NAD+ <=> 5,10-Methylenetetrahydrofolate + Ammonia + CO2 + NADH + H+ (R01221, EC 1.4.1.27). Catalysed by glycine cleavage system P protein (glycine dehydrogenase): gcvP; dihydrolipoyl dehydrogenase: RTCIAT899_CH08615, RTCIAT899_CH16795; glycine cleavage system T protein (aminomethyltransferase): gcvT, RTCIAT899_PC09240, RTCIAT899_PC09280; glycine cleavage system H protein: gcvH (RTCIAT899_CH09590).

Further reactions:
L-Serine + L-Homocysteine => L-Cystathionine. L-Serine + L-Homocysteine <=> L-Cystathionine + H2O (R01290, EC 4.2.1.22). Catalysed by cystathionine beta-synthase: RTCIAT899_PC01145.
5-Hydroxyectoine <=> (2S,3S)-2-Acetamido-3-hydroxy-4-aminobutyrate. 5-Hydroxyectoine + H2O <=> (2S,3S)-2-Acetamido-3-hydroxy-4-aminobutyrate (R13638, EC 3.5.4.44). Catalysed by ectoine hydrolase: RTCIAT899_PB01870, RTCIAT899_PB01900, eutD.
(2S,3S)-2-Acetamido-3-hydroxy-4-aminobutyrate => 4-Amino-L-allothreonine. (2S,3S)-2-Acetamido-3-hydroxy-4-aminobutyrate + H2O <=> 4-Amino-L-allothreonine + Acetate (R13639, EC 3.5.1.125). Catalysed by N2-acetyl-L-2,4-diaminobutanoate deacetylase: eutE.
L-Threonine <=> Glycine. L-Threonine <=> Glycine + Acetaldehyde (R00751, EC 4.1.2.48). Catalysed by threonine aldolase: RTCIAT899_CH15165.
Glycine <=> L-2-Amino-3-oxobutanoic acid. Acetyl-CoA + Glycine <=> CoA + L-2-Amino-3-oxobutanoic acid (R00371, EC 2.3.1.29). Catalysed by glycine C-acetyltransferase: kbl (RTCIAT899_CH12405).
Aminoacetone => Methylglyoxal. Aminoacetone + H2O + Oxygen <=> Methylglyoxal + Ammonia + Hydrogen peroxide (R02529, EC 1.4.3.4). Catalysed by monoamine oxidase: RTCIAT899_CH15020, iaaM (RTCIAT899_PB01965).
Glycine => 5-Aminolevulinate. Succinyl-CoA + Glycine <=> 5-Aminolevulinate + CoA + CO2 (R00830, EC 2.3.1.37). Catalysed by 5-aminolevulinate synthase: hemA (RTCIAT899_CH16580).
Glycine <=> L-Allothreonine. L-Allothreonine <=> Glycine + Acetaldehyde (R06171, EC 4.1.2.48). Catalysed by threonine aldolase: RTCIAT899_CH15165.
L-Threonine => 2-Oxobutanoate. L-Threonine <=> 2-Oxobutanoate + Ammonia (R00996, EC 4.3.1.19). Catalysed by threonine dehydratase: ilvA, RTCIAT899_CH09795, RTCIAT899_CH14955, eutB2, eutB1.
L-Threonine => L-2-Amino-3-oxobutanoic acid. L-Threonine + NAD+ <=> L-2-Amino-3-oxobutanoic acid + NADH + H+ (R01465, EC 1.1.1.103). Catalysed by threonine 3-dehydrogenase: tdh (RTCIAT899_CH12400).
L-Serine => L-Cysteine. L-Serine + Hydrogen sulfide <=> L-Cysteine + H2O (R00891, EC 4.2.1.22). Catalysed by cystathionine beta-synthase: RTCIAT899_PC01145.
L-Serine => Phosphatidylserine. CDP-diacylglycerol + L-Serine <=> CMP + Phosphatidylserine (R01800, EC 2.7.8.8). Catalysed by CDP-diacylglycerol---serine O-phosphatidyltransferase: pss (RTCIAT899_CH05930).
L-Serine => L-Tryptophan. L-Serine + Indoleglycerol phosphate <=> L-Tryptophan + D-Glyceraldehyde 3-phosphate + H2O (R02722, EC 4.2.1.20). Catalysed by tryptophan synthase alpha chain: trpA (RTCIAT899_CH00130); tryptophan synthase beta chain: trpB (RTCIAT899_CH00125).
D-Glycerate <=> Hydroxypyruvate. D-Glycerate + NAD+ <=> Hydroxypyruvate + NADH + H+ (R01388, EC 1.1.1.81). Catalysed by glyoxylate/hydroxypyruvate reductase: RTCIAT899_CH01135, RTCIAT899_PC08325.
D-Glycerate <=> Hydroxypyruvate. D-Glycerate + NADP+ <=> Hydroxypyruvate + NADPH + H+ (R01392, EC 1.1.1.79, 1.1.1.81). Catalysed by glyoxylate/hydroxypyruvate reductase: RTCIAT899_CH01135, RTCIAT899_PC08325.
D-Glycerate => 2-Phospho-D-glycerate. D-Glycerate + ATP <=> 2-Phospho-D-glycerate + ADP (R08572, EC 2.7.1.165). Catalysed by glycerate 2-kinase: RTCIAT899_CH14335, RTCIAT899_PC01455.
2-Phospho-D-glycerate <=> 3-Phospho-D-glycerate (R01518, EC 5.4.2.11). Catalysed by 2,3-bisphosphoglycerate-dependent phosphoglycerate mutase: RTCIAT899_CH01075, RTCIAT899_CH06105.

Compounds on the reference map, across all species:
CO2; Ammonia; Pyruvate; Glycine; Glyoxylate; L-Aspartate; L-Serine; L-Tryptophan; L-Cysteine; Tetrahydrofolate; 2-Oxobutanoate; Choline; 5,10-Methylenetetrahydrofolate; Hydroxypyruvate; L-Threonine; 3-Phospho-D-glycerate; Sarcosine; D-Glycerate; L-Homoserine; Creatine; 5-Aminolevulinate; L-Aspartate 4-semialdehyde; Methylglyoxal; Betaine aldehyde; Guanidinoacetate; 2-Phospho-D-glycerate; Betaine; D-Serine; 1,3-Diaminopropane; O-Phospho-L-serine; N,N-Dimethylglycine; O-Phospho-L-homoserine; [Protein]-S8-aminomethyldihydrolipoyllysine; Aminoacetone; Lipoylprotein; L-Cystathionine; Phosphatidylserine; Dihydrolipoylprotein; 4-Phospho-L-aspartate; (R)-1-Aminopropan-2-ol; 3-Phosphonooxypyruvate; L-2,4-Diaminobutanoate; L-2-Amino-3-oxobutanoic acid; L-Allothreonine; Ectoine; N(gamma)-Acetyldiaminobutyrate; 5-Hydroxyectoine; N(alpha)-Acetyl-L-2,4-diaminobutyrate

Modules complete in this genome:
Serine biosynthesis, glycerate-3P => serine (M00020)
Threonine biosynthesis, aspartate => homoserine => threonine (M00018)
Betaine biosynthesis, choline => betaine (M00555)
Glycine cleavage system (M00621)
Betaine degradation, bacteria, betaine => pyruvate (M00975)
Ectoine degradation, ectoine => aspartate (M00919)

Related pathways:
Glycolysis / Gluconeogenesis; Citrate cycle (TCA cycle); Purine metabolism; Alanine, aspartate and glutamate metabolism; Cysteine and methionine metabolism; Valine, leucine and isoleucine biosynthesis; Lysine biosynthesis; Arginine and proline metabolism; Cyanoamino acid metabolism; D-Amino acid metabolism; Glycerophospholipid metabolism; Sphingolipid metabolism; Pyruvate metabolism; Glyoxylate and dicarboxylate metabolism; Propanoate metabolism; Methane metabolism; Porphyrin metabolism; Sulfur metabolism
